Heme biosynthesis in Crocosphaera subtropica ATCC 51142

Genome GCF_000017845.1 (Cyanobacteriota); 12 of 14 orthologous groups present.

- GlnS, Glutamyl-tRNA synthetase (COG0008; EC 6.1.1.17): CCE_RS08310 (WP_009545573.1, 484 aa)
  tRNA(Glu) + L-glutamate + ATP = L-glutamyl-tRNA(Glu) + AMP + diphosphate
- HemA, Glutamyl-tRNA reductase (COG0373; EC 1.2.1.70): CCE_RS18790 (WP_009543932.1, 430 aa)
  (S)-4-amino-5-oxopentanoate + tRNA(Glu) + NADP(+) = L-glutamyl-tRNA(Glu) + NADPH + H(+)
- HemL, Glutamate-1-semialdehyde aminotransferase (COG0001; EC 5.4.3.8): CCE_RS00820 (WP_024750185.1, 433 aa), CCE_RS14405 (WP_009547790.1, 496 aa)
  (S)-4-amino-5-oxopentanoate = 5-aminolevulinate
- HemB, Delta-aminolevulinic acid dehydratase (porphobilinogen synthase) (COG0113; EC 4.2.1.24): CCE_RS07040 (WP_009544296.1, 329 aa), CCE_RS07835 (WP_009544457.1, 328 aa), CCE_RS22830 (WP_009546390.1, 334 aa)
  2 5-aminolevulinate = porphobilinogen + 2 H2O + H(+)
- HemC, Porphobilinogen deaminase (COG0181; EC 2.5.1.61): CCE_RS20595 (WP_024750153.1, 317 aa)
  4 porphobilinogen + H2O = hydroxymethylbilane + 4 NH4(+)
- HemD, Uroporphyrinogen-III synthase (COG1587; EC 4.2.1.75): CCE_RS10040 (WP_009546870.1, 503 aa)
  hydroxymethylbilane = uroporphyrinogen III + H2O
- HemE, Uroporphyrinogen-III decarboxylase (COG0407; EC 4.1.1.37): CCE_RS14000 (WP_009547422.1, 354 aa)
  uroporphyrinogen III + 4 H(+) = coproporphyrinogen III + 4 CO2
- HemF, Coproporphyrinogen III oxidase, oxygen-dependent (COG0408; EC 1.3.3.3): CCE_RS15145 (WP_009547657.1, 343 aa)
  coproporphyrinogen III + O2 + 2 H(+) = protoporphyrinogen IX + 2 CO2 + 2 H2O
- HemN, Coproporphyrinogen III oxidase, SAM-dependent (COG0635; EC 1.3.98.3): CCE_RS09895 (WP_009545885.1, 408 aa), CCE_RS11010 (WP_009544976.1, 465 aa)
  coproporphyrinogen III + 2 S-adenosyl-L-methionine = protoporphyrinogen IX + 2 5'-deoxyadenosine + 2 L-methionine + 2 CO2
- FldA, Protoporphyrinogen IX dehydrogenase (menaquionone) (COG0716; EC 1.3.5.3): CCE_RS06195 (WP_009544134.1, 174 aa), CCE_RS14335 (WP_009547663.1, 170 aa)
  protoporphyrinogen IX + 3 a quinone = protoporphyrin IX + 3 a quinol
- HemJ, Protoporphyrinogen oxidase HemJ (COG1981; EC 1.3.99.-): CCE_RS16885 (WP_009545261.1, 187 aa)
- HemH, Protoheme ferro-lyase (ferrochelatase) (COG0276; EC 4.99.1.1): CCE_RS12150 (WP_009544742.1, 387 aa), CCE_RS14950 (WP_009547479.1, 385 aa)
Not found in this genome: HemY (COG1232), CysG2 (COG1648)
